# Ribosome - Planococcus koreensis
KEGG pathway pkw03010
Organism: Planococcus koreensis (Prokaryotes > Bacteria > Bacilli > Planococcus)
The steps and any description are KEGG's general ones. This genome's genes are matched to them by orthology.
Only part of this genome's gene assignments is listed here.
Class: Genetic Information Processing > Translation

## Genes
rplK (ACM1PH_11410): large subunit ribosomal protein L11 [K02867]
rplN (ACM1PH_11580): large subunit ribosomal protein L14 [K02874]
rplP (ACM1PH_11565): large subunit ribosomal protein L16 [K02878]
rplU (ACM1PH_18440): large subunit ribosomal protein L21 [K02888]
rplV (ACM1PH_11555): large subunit ribosomal protein L22 [K02890]
rplX (ACM1PH_11585): large subunit ribosomal protein L24 [K02895]
rpmA (ACM1PH_18450): large subunit ribosomal protein L27 [K02899]
rpmB (ACM1PH_04130): large subunit ribosomal protein L28 [K02902]
rpmC (ACM1PH_11570): large subunit ribosomal protein L29 [K02904]
rpmG (ACM1PH_00455): large subunit ribosomal protein L33 [K02913]
rpmG (ACM1PH_14840): large subunit ribosomal protein L33 [K02913]
rpmH (ACM1PH_10815): large subunit ribosomal protein L34 [K02914]
rpmJ (ACM1PH_11645): large subunit ribosomal protein L36 [K02919]
rplE (ACM1PH_11590): large subunit ribosomal protein L5 [K02931]
rpsK (ACM1PH_11655): 30S ribosomal protein S11 [K02948]
rpsL (ACM1PH_11450): small subunit ribosomal protein S12 [K02950]
rpsM (ACM1PH_11650): small subunit ribosomal protein S13 [K02952]
rpsN (ACM1PH_11595): small subunit ribosomal protein S14 [K02954]
rpsP (ACM1PH_04050): small subunit ribosomal protein S16 [K02959]
rpsQ (ACM1PH_11575): small subunit ribosomal protein S17 [K02961]
rpsR (ACM1PH_10725): small subunit ribosomal protein S18 [K02963]
rpsS (ACM1PH_11550): small subunit ribosomal protein S19 [K02965]
rpsB (ACM1PH_03635): small subunit ribosomal protein S2 [K02967]
rpsU (ACM1PH_00265): small subunit ribosomal protein S21 [K02970]
rpsC (ACM1PH_11560): small subunit ribosomal protein S3 [K02982]
rpsE (ACM1PH_11615): small subunit ribosomal protein S5 [K02988]
rpsH (ACM1PH_11600): small subunit ribosomal protein S8 [K02994]
rpsI (ACM1PH_11695): small subunit ribosomal protein S9 [K02996]
